Lipoprotein biosynthesis (diacylglyceryl transfer) in Thauera propionica

Class: Protein modification. Proteins placed by automatic annotation (unreviewed entries).

Member: phosphatidylglycerol--prolipoprotein diacylglyceryl transferase (EC 2.5.1.145). Genes: lgt (CGK74_12195, A0A235EWL2)
  L-cysteinyl-[prolipoprotein] + a 1,2-diacyl-sn-glycero-3-phospho-(1'-sn-glycerol) = an S-1,2-diacyl-sn-glyceryl-L-cysteinyl-[prolipoprotein] + sn-glycerol 1-phosphate + H(+) [RHEA:56712]
